Propanoate metabolism - Streptomyces ficellus
KEGG pathway sfic00640
Organism: Streptomyces ficellus (Prokaryotes > Bacteria > Actinomycetota > Streptomyces)
Derived from the reference map by orthology, which does not show that the pathway is active here.
Class: Metabolism > Carbohydrate metabolism

Propanoyl-CoA metabolism, propanoyl-CoA => succinyl-CoA (module M00741, complete in this genome)
Step 1: Propanoyl-CoA => (S)-Methylmalonyl-CoA. ATP + Propanoyl-CoA + HCO3- <=> ADP + Orthophosphate + (S)-Methylmalonyl-CoA (R01859, EC 6.4.1.3). Catalysed by acetyl-CoA/propionyl-CoA/long-chain acyl-CoA carboxylase, biotin carboxylase, biotin carboxyl carrier protein: EIZ62_11945, EIZ62_19165; propionyl-CoA/long-chain acyl-CoA carboxylase carboxyl transferase subunit: EIZ62_11905; acyl-CoA carboxylase epsilon subunit: EIZ62_11910.
Step 2: (S)-Methylmalonyl-CoA <=> (R)-Methylmalonyl-CoA. (R)-Methylmalonyl-CoA <=> (S)-Methylmalonyl-CoA (R02765, EC 5.1.99.1). Catalysed by methylmalonyl-CoA/ethylmalonyl-CoA epimerase: mce (EIZ62_09545).
Step 3: (R)-Methylmalonyl-CoA <=> Succinyl-CoA (R00833, EC 5.4.99.2). Catalysed by methylmalonyl-CoA mutase: EIZ62_02485, EIZ62_02490; methylmalonyl-CoA mutase, N-terminal domain: EIZ62_12170.

Further reactions
  Propenoyl-CoA <=> 3-Hydroxypropionyl-CoA. 3-Hydroxypropionyl-CoA <=> Propenoyl-CoA + H2O (R03045, EC 4.2.1.17). Catalysed by enoyl-CoA hydratase: EIZ62_09190; 3-hydroxyacyl-CoA dehydrogenase / enoyl-CoA hydratase / 3-hydroxybutyryl-CoA epimerase: EIZ62_04575.
  3-Oxopropanoate => Acetyl-CoA. 3-Oxopropanoate + CoA + NAD+ <=> Acetyl-CoA + CO2 + NADH + H+ (R00705, EC 1.2.1.18, 1.2.1.27). Catalysed by malonate-semialdehyde dehydrogenase (acetylating) / methylmalonate-semialdehyde dehydrogenase: EIZ62_21760.
  3-Oxopropanoate => Acetyl-CoA. 3-Oxopropanoate + CoA + NADP+ <=> Acetyl-CoA + CO2 + NADPH + H+ (R00706, EC 1.2.1.18). Catalysed by malonate-semialdehyde dehydrogenase (acetylating) / methylmalonate-semialdehyde dehydrogenase: EIZ62_21760.
  (Z)-But-2-ene-1,2,3-tricarboxylate <=> (2S,3R)-3-Hydroxybutane-1,2,3-tricarboxylate. (2S,3R)-3-Hydroxybutane-1,2,3-tricarboxylate <=> (Z)-But-2-ene-1,2,3-tricarboxylate + H2O (R04425, EC 4.2.1.99). Catalysed by aconitate hydratase A / 2-methylisocitrate dehydratase: acnA (EIZ62_06760).
  (2S,3R)-3-Hydroxybutane-1,2,3-tricarboxylate <=> Succinate. (2S,3R)-3-Hydroxybutane-1,2,3-tricarboxylate <=> Pyruvate + Succinate (R00409, EC 4.1.3.30). Catalysed by isocitrate/methylisocitrate lyase: aceA (EIZ62_01385).
  Propanoyl-CoA <=> Propionyladenylate. Propionyladenylate + CoA <=> AMP + Propanoyl-CoA (R00926, EC 6.2.1.1). Catalysed by acetyl-CoA synthetase: EIZ62_05960, acs (EIZ62_14730).
  Propionyladenylate <=> Propanoate. ATP + Propanoate <=> Diphosphate + Propionyladenylate (R01354, EC 6.2.1.1). Catalysed by acetyl-CoA synthetase: EIZ62_05960, acs.
  Propanoate <=> Propanoyl-CoA. ATP + Propanoate + CoA <=> ADP + Orthophosphate + Propanoyl-CoA (R00920, EC 6.2.1.13). Catalysed by acetate---CoA ligase (ADP-forming): EIZ62_18760.
  Propanoyl phosphate <=> Propanoyl-CoA. Propanoyl-CoA + Orthophosphate <=> Propanoyl phosphate + CoA (R00921, EC 2.3.1.8). Catalysed by phosphate acetyltransferase: EIZ62_09365.
  Thiamin diphosphate + 2-Oxobutanoate => 2-(alpha-Hydroxypropyl)thiamine diphosphate. 2-Oxobutanoate + Thiamin diphosphate <=> 2-(alpha-Hydroxypropyl)thiamine diphosphate + CO2 (R10996, EC 1.2.4.4). Catalysed by 2-oxoisovalerate dehydrogenase E1 component subunit alpha: pdhA (EIZ62_15880), pdhA (EIZ62_15960); 2-oxoisovalerate dehydrogenase E1 component subunit beta: EIZ62_15875, EIZ62_15955.
  2-(alpha-Hydroxypropyl)thiamine diphosphate + Enzyme N6-(lipoyl)lysine <=> Enzyme N6-(S-propyldihydrolipoyl)lysine + Thiamin diphosphate (R10997, EC 1.2.4.4). Catalysed by 2-oxoisovalerate dehydrogenase E1 component subunit alpha: pdhA; 2-oxoisovalerate dehydrogenase E1 component subunit beta: EIZ62_15875, EIZ62_15955.
  Enzyme N6-(S-propyldihydrolipoyl)lysine => Enzyme N6-(dihydrolipoyl)lysine + Propanoyl-CoA. Propanoyl-CoA + Enzyme N6-(dihydrolipoyl)lysine <=> CoA + Enzyme N6-(S-propyldihydrolipoyl)lysine (R10998, EC 2.3.1.168). Catalysed by 2-oxoisovalerate dehydrogenase E2 component (dihydrolipoyl transacylase): EIZ62_15870, EIZ62_15950.
  Enzyme N6-(dihydrolipoyl)lysine => Enzyme N6-(lipoyl)lysine. Enzyme N6-(dihydrolipoyl)lysine + NAD+ <=> Enzyme N6-(lipoyl)lysine + NADH + H+ (R07618, EC 1.8.1.4). Catalysed by dihydrolipoyl dehydrogenase: lpdA (EIZ62_16600), lpdA (EIZ62_24185).
  Propanoate <=> Propanoyl phosphate. ATP + Propanoate <=> ADP + Propanoyl phosphate (R01353, EC 2.7.2.1). Catalysed by acetate kinase: EIZ62_09370.
  beta-Alanine <=> 3-Oxopropanoate. beta-Alanine + 2-Oxoglutarate <=> 3-Oxopropanoate + L-Glutamate (R00908, EC 2.6.1.19). Catalysed by 4-aminobutyrate aminotransferase: EIZ62_05585; 4-aminobutyrate aminotransferase / (S)-3-amino-2-methylpropionate transaminase / 5-aminovalerate transaminase: gabT (EIZ62_08125).
  Acetyl-CoA => Malonyl-CoA. ATP + Acetyl-CoA + HCO3- <=> ADP + Orthophosphate + Malonyl-CoA (R00742, EC 6.4.1.2). Catalysed by acetyl-CoA/propionyl-CoA/long-chain acyl-CoA carboxylase, biotin carboxylase, biotin carboxyl carrier protein: EIZ62_11945, EIZ62_19165.
  (S)-Methylmalonate semialdehyde => Propanoyl-CoA. (S)-Methylmalonate semialdehyde + CoA + NAD+ <=> Propanoyl-CoA + CO2 + NADH + H+ (R00935, EC 1.2.1.27). Catalysed by malonate-semialdehyde dehydrogenase (acetylating) / methylmalonate-semialdehyde dehydrogenase: EIZ62_21760.
  Succinate <=> Succinyl-CoA. ATP + Succinate + CoA <=> ADP + Orthophosphate + Succinyl-CoA (R00405, EC 6.2.1.5). Catalysed by succinyl-CoA synthetase alpha subunit: sucD (EIZ62_12490); succinyl-CoA synthetase beta subunit: EIZ62_12495.

Modules complete in this genome
  Propanoyl-CoA metabolism, propanoyl-CoA => succinyl-CoA (M00741)
